Basal transcription factors - Bactrocera oleae (olive fruit fly)
KEGG pathway bod03022
Organism: Bactrocera oleae (olive fruit fly) (Eukaryotes > Animals > Insects > Diptera)
Projected from a reference pathway through KEGG orthologs, so not all of it need apply to this organism.
Class: Genetic Information Processing > Transcription

[Genes]
- TfIIA-L (106617406): transcription initiation factor IIA subunit 1 isoform X1 [K03122]
- TfIIA-S (106615166): transcription initiation factor IIA subunit 2 [K03123]
- TfIIB (106624289): transcription initiation factor IIB isoform X2 [K03124]
- Trf (106619420): TBP-related factor [K03120]
- Tbp (106620649): TATA-box-binding protein isoform X1 [K03120]
- Taf1 (106623720): transcription initiation factor TFIID subunit 1 isoform X2 [K03125; EC 2.3.1.48, 2.7.11.1]
- Taf2 (106619672): transcription initiation factor TFIID subunit 2 isoform X1 [K03128]
- Taf7 (106622315): transcription initiation factor TFIID subunit 7 [K03132]
- Taf8 (106620168): transcription initiation factor TFIID subunit 8 [K14649]
- Taf3 (106619252): uncharacterized protein Taf3 isoform X12 [K14650]
- Taf10b (106627500): transcription initiation factor TFIID subunit 10b isoform X1 [K03134]
- 106627531: transcription initiation factor TFIID subunit 10 [K03134]
- wda (106615114): TAF5-like RNA polymerase II p300/CBP-associated factor-associated factor 65 kDa subunit 5L [K03130]
- Taf5 (106615806): transcription initiation factor TFIID subunit 5 [K03130]
- Taf4 (106619730): transcription initiation factor TFIID subunit 4 isoform X1 [K03129]
- Taf12 (106617389): transcription initiation factor TFIID subunit 12 isoform X1 [K03126]
- Taf6 (106616873): transcription initiation factor TFIID subunit 6 isoform X1 [K03131]
- Taf9 (106618130): transcription initiation factor TFIID subunit 9 [K03133]
- Taf11 (106620634): transcription initiation factor TFIID subunit 11 [K03135]
- Taf13 (106624711): transcription initiation factor TFIID subunit 13 [K03127]
- TfIIEalpha (106619699): general transcription factor IIE subunit 1 [K03136]
- TfIIEbeta (106616591): general transcription factor IIE subunit 2 [K03137]
- TfIIFalpha (106623172): general transcription factor IIF subunit 1 [K03138]
- TfIIFbeta (106623079): general transcription factor IIF subunit 2 [K03139; EC 5.6.2.-]
- Tfb1 (106614300): general transcription factor IIH subunit 1 [K03141]
- Ssl1 (106618384): general transcription factor IIH subunit 2 [K03142]
- Tfb4 (106614989): general transcription factor IIH subunit 3 [K03143]
- mrn (106621884): general transcription factor IIH subunit 4 [K03144]
- hay (106615506): general transcription and DNA repair factor IIH helicase/translocase subunit XPB [K10843; EC 5.6.2.4]
- Xpd (106619888): general transcription and DNA repair factor IIH helicase subunit XPD [K10844; EC 5.6.2.3]
- Tfb5 (138855582): general transcription factor IIH subunit 5 [K10845]
- Cdk7 (106626982): cyclin-dependent kinase 7 [K02202; EC 2.7.11.22, 2.7.11.23]
- Mat1 (106614749): CDK-activating kinase assembly factor MAT1 [K10842]
- CycH (106616201): cyclin-H [K06634]
